Clusters of the STRING functional association network
Organism: Heyndrickxia coagulans

Mostly uncharacterized, incl. THUMP domain, and Small heat shock protein: AB434_3240, AB434_3241, AB434_3242, AB434_3243, AB434_3244, AB434_3246, AB434_3247, AB434_3248, AB434_3249, AB434_3250, AB434_3251
Mixed, incl. Small heat shock protein, and Nucleotide-excision repair: AB434_3246, AB434_3247, AB434_3248, AB434_3249, AB434_3250, AB434_3251
Mixed, incl. THUMP domain, and Peptidase M32, carboxypeptidase Taq: AB434_3240, AB434_3241, AB434_3242, AB434_3243, AB434_3244
Mixed, incl. Thiol protease, and Oligopeptidase F: AB434_2413, AB434_2414, AB434_2415, AB434_2416, AB434_2417
Uncharacterised membrane protein YitT: AB434_0162, AB434_0195, AB434_2150, AB434_2153, AB434_2155
Nucleotide-excision repair: mfd, AB434_1467, uvrB, uvrA, uvrC
Mixed, incl. Asexual sporulation, and Alpha/Beta hydrolase fold: sspK, AB434_0228, AB434_0229, AB434_2012, AB434_2013, AB434_2014, AB434_2015, AB434_2016, AB434_2017, AB434_2018, AB434_2019, AB434_2020, AB434_2311, AB434_2312, sspP, AB434_2991, sspO, AB434_2995, sspN, tlp, AB434_2998, AB434_2999, AB434_3109, AB434_3895, AB434_3896, AB434_3897, AB434_3899, AB434_3900, AB434_3901, AB434_3902, AB434_3903, AB434_3904, AB434_3905, AB434_3927
Mixed, incl. Asexual sporulation, and Alpha/Beta hydrolase fold: sspK, AB434_0228, AB434_0229, AB434_2012, AB434_2013, AB434_2014, AB434_2015, AB434_2016, AB434_2017, AB434_2018, AB434_2019, AB434_2020, AB434_2311, AB434_2312, sspP, AB434_2991, sspO, AB434_2995, sspN, tlp, AB434_2998, AB434_2999, AB434_3109, AB434_3927
Mixed, incl. Asexual sporulation, and Acyl-CoA thioester hydrolase YbgC/YbaW family: sspK, AB434_0228, AB434_0229, AB434_2311, AB434_2312, sspP, AB434_2991, sspO, AB434_2995, sspN, tlp, AB434_2998, AB434_2999, AB434_3109, AB434_3927
Asexual sporulation, and Acyl-CoA thioester hydrolase YbgC/YbaW family: sspK, sspP, sspO, AB434_2995, sspN, tlp, AB434_2998, AB434_2999, AB434_3109, AB434_3927
Asexual sporulation: sspP, sspO, AB434_2995, sspN, tlp
Mixed, incl. Esterase/lipase, and Methyltransferase domain: AB434_2012, AB434_2013, AB434_2014, AB434_2015, AB434_2016
Mixed, incl. S-adenosyl-L-methionine-dependent methyltransferase superfamily, and Major facilitator superfamily: AB434_3899, AB434_3900, AB434_3901, AB434_3902, AB434_3903, AB434_3904, AB434_3905
Threonine/Serine exporter, ThrE, and Glucosidase activity: AB434_1028, AB434_1029, AB434_1030, AB434_3107, AB434_3108
Mixed, incl. Armadillo-type fold, and SpoU rRNA Methylase family: AB434_0116, AB434_0117, queG, AB434_2487, AB434_2488, AB434_2489, AB434_2490
Mixed, incl. RecQ zinc-binding, and Mismatch repair: cshA, AB434_1015, mutS, mutL, AB434_2853, AB434_2913, AB434_3329
Mixed, incl. Protein dephosphorylation, and Transposition: AB434_0163, AB434_0167, AB434_0168, AB434_0169, AB434_0226, AB434_0317, AB434_0318, AB434_0319, AB434_0320, AB434_0321, AB434_0323, AB434_0515, AB434_0516, AB434_0517, AB434_0539, AB434_0604, AB434_0677, AB434_0678, AB434_0679, AB434_0713, AB434_1027, AB434_1075, AB434_1083, AB434_1084, AB434_1333, AB434_1399, AB434_1400, AB434_1445, AB434_1452, AB434_1552, AB434_1765, AB434_1766, AB434_1857, AB434_2058, AB434_2159, AB434_2610, AB434_2639, AB434_2640, AB434_2641, AB434_2669, AB434_2739, AB434_3002, AB434_3618, AB434_3724, AB434_3725, AB434_3744, AB434_3745, AB434_3939, AB434_3989
Mixed, incl. Transposition, and Uncharacterised protein family (UPF0236): AB434_0163, AB434_0226, AB434_0317, AB434_0318, AB434_0319, AB434_0320, AB434_0321, AB434_0323, AB434_0515, AB434_0516, AB434_0517, AB434_0539, AB434_0604, AB434_0677, AB434_0678, AB434_0679, AB434_0713, AB434_1027, AB434_1075, AB434_1083, AB434_1084, AB434_1333, AB434_1399, AB434_1400, AB434_1445, AB434_1452, AB434_1552, AB434_1857, AB434_2058, AB434_2159, AB434_2610, AB434_2639, AB434_2640, AB434_2641, AB434_2669, AB434_2739, AB434_3002, AB434_3618, AB434_3939, AB434_3989
Mixed, incl. Uncharacterised protein family (UPF0236), and DDE transposase sub-family: AB434_0163, AB434_0515, AB434_0516, AB434_0517, AB434_0539, AB434_1027, AB434_1333, AB434_1399, AB434_1400, AB434_1445, AB434_1452, AB434_1552, AB434_2058, AB434_2159, AB434_2739, AB434_3618, AB434_3939
Uncharacterised protein family (UPF0236), and DDE transposase sub-family: AB434_0163, AB434_0539, AB434_1027, AB434_1333, AB434_1445, AB434_1552, AB434_2058, AB434_2159, AB434_3618, AB434_3939
DDE transposase sub-family, and Uncharacterised protein family (UPF0236): AB434_1027, AB434_1552, AB434_2058, AB434_2159, AB434_3618
Uncharacterised protein family UPF0236, and DDE transposase sub-family: AB434_0163, AB434_0539, AB434_1333, AB434_1445, AB434_3939
Mixed, incl. Transposase activity, and Protein dephosphorylation: AB434_0226, AB434_0317, AB434_0318, AB434_0319, AB434_0320, AB434_0321, AB434_0323, AB434_0604, AB434_0677, AB434_0678, AB434_0679, AB434_1075, AB434_1083, AB434_1084, AB434_2610, AB434_2669, AB434_3002
Mixed, incl. Transposase sub-family, and Sister chromatid cohesion: AB434_0226, AB434_0317, AB434_0318, AB434_0319, AB434_0320, AB434_0321, AB434_0323, AB434_1083, AB434_1084, AB434_2610, AB434_3002
Mixed, incl. Sister chromatid cohesion, and Coiled coil: AB434_0317, AB434_0318, AB434_0319, AB434_0320, AB434_0321, AB434_0323
Mixed, incl. DDE transposase sub-family, and Protein dephosphorylation: AB434_0167, AB434_0168, AB434_0169, AB434_3744, AB434_3745
Mixed, incl. RNA-directed DNA polymerase activity, and Domain of unknown function DUF4277: AB434_0261, AB434_0396, AB434_0477, AB434_0683, AB434_0684, AB434_0700, AB434_0818, AB434_0819, AB434_0820, AB434_1086, AB434_1087, AB434_1088, AB434_1094, AB434_1095, AB434_1395, AB434_1396, AB434_1397, AB434_1401, AB434_1402, AB434_1431, AB434_1432, AB434_1433, AB434_1551, AB434_1709, AB434_3746, AB434_3824, AB434_3825, AB434_3827, AB434_3874, AB434_3875
Mixed, incl. Domain of unknown function (DUF4277), and Mu transposase, C-terminal: AB434_0477, AB434_0683, AB434_0684, AB434_0700, AB434_0818, AB434_0819, AB434_0820, AB434_1086, AB434_1087, AB434_1088, AB434_1094, AB434_1095, AB434_1395, AB434_1396, AB434_1397, AB434_1401, AB434_1402, AB434_1709, AB434_3746, AB434_3874, AB434_3875
Mixed, incl. Mu transposase, C-terminal, and Domain of unknown function (DUF4277): AB434_0818, AB434_0819, AB434_0820, AB434_1086, AB434_1087, AB434_1088, AB434_1094, AB434_1095, AB434_1395, AB434_1396, AB434_1397, AB434_1709, AB434_3746, AB434_3874, AB434_3875
Mixed, incl. Mu transposase, C-terminal, and Domain of unknown function DUF4277: AB434_0818, AB434_0819, AB434_0820, AB434_1086, AB434_1087, AB434_1088, AB434_1395, AB434_1396, AB434_1397, AB434_3746
Mu transposase, C-terminal, and DDE transposase retroviral integrase sub-family: AB434_0818, AB434_0819, AB434_0820, AB434_1087, AB434_1088
Mixed, incl. Domain of unknown function DUF4277, and DDE_Tnp_1-associated: AB434_0261, AB434_0396, AB434_1551, AB434_3824, AB434_3825, AB434_3827
UvrD/REP helicase N-terminal domain, and BRCT domain: AB434_0734, ligA, AB434_0736, AB434_0737, AB434_3365
Mixed, incl. POT family, and DDE_Tnp_1-associated: AB434_0154, AB434_0155, AB434_0156, AB434_0157, AB434_0158, AB434_0159
Mixed, incl. Carbohydrate binding, and H repeat-associated protein, N-terminal: AB434_0260, AB434_0262, AB434_0263, AB434_0264, AB434_0265, AB434_0267, AB434_0699, AB434_0701, AB434_0702, AB434_0703, AB434_0704, AB434_0705, AB434_0708, AB434_0709, AB434_0710
Mixed, incl. Protein of unknown function DUF2961, and Protein of unknown function (DUF2961): AB434_0260, AB434_0262, AB434_0263, AB434_0264, AB434_0265, AB434_0267, AB434_0699, AB434_0701
Mixed, incl. RNA-directed DNA polymerase activity: AB434_0702, AB434_0703, AB434_0704, AB434_0705, AB434_0708
Mixed, incl. Endodeoxyribonuclease activity, and BRO N-terminal domain: AB434_0054, AB434_0055, AB434_0081, AB434_0082, AB434_0083, AB434_0149, AB434_0395, AB434_0821, AB434_1340, AB434_1439, AB434_1440, AB434_1441, AB434_1483, AB434_1484, AB434_1485, AB434_1486, AB434_1727, AB434_1728, AB434_1729, AB434_1730, AB434_1776, AB434_1777, AB434_1778, AB434_1779, AB434_1780, AB434_1818, AB434_1819, AB434_1820, AB434_1822, AB434_1823, AB434_1824, AB434_1972, AB434_1973, AB434_2223, AB434_2224, AB434_2225, AB434_3210, AB434_3211, AB434_3212, AB434_3213, AB434_4013, AB434_4014, AB434_4015, AB434_4016, AB434_4017, AB434_4018
Mixed, incl. Endodeoxyribonuclease activity, and BRO N-terminal domain: AB434_0054, AB434_0055, AB434_0081, AB434_0082, AB434_0083, AB434_0149, AB434_0395, AB434_0821, AB434_1340, AB434_1439, AB434_1440, AB434_1441, AB434_1483, AB434_1484, AB434_1485, AB434_1486, AB434_1727, AB434_1728, AB434_1729, AB434_1730, AB434_1776, AB434_1777, AB434_1778, AB434_1779, AB434_1780, AB434_1972, AB434_1973, AB434_2223, AB434_2224, AB434_2225, AB434_3210, AB434_3211, AB434_3212, AB434_3213, AB434_4013, AB434_4014, AB434_4015, AB434_4016, AB434_4017, AB434_4018
Mixed, incl. Endodeoxyribonuclease activity, and DNA methylase: AB434_0054, AB434_0055, AB434_0081, AB434_0082, AB434_0083, AB434_0149, AB434_0395, AB434_0821, AB434_1340, AB434_1439, AB434_1440, AB434_1441, AB434_1727, AB434_1728, AB434_1729, AB434_1730, AB434_2223, AB434_2224, AB434_2225, AB434_4013, AB434_4014, AB434_4015, AB434_4016, AB434_4017, AB434_4018
